# F511_11455 targets

Organism: Dorcoceras hygrometricum
Source: PlantRegMap
Method: promoter motif matches that lie in conserved elements or pass the FunTFBS conservation filter

Targets with a functional binding site (FunTFBS) (38):
F511_34242, F511_31835, F511_00837, F511_16947, F511_32848, F511_22060, F511_18393, F511_12142, F511_05582, F511_09562, F511_09149, F511_23284, F511_39638, F511_24850, F511_36951, F511_17368, F511_00376, F511_10852, F511_13361, F511_02544, F511_35958, F511_00375, F511_32076, F511_41304, F511_10909,
F511_25949, F511_32728, F511_31585, F511_30590, F511_20087, F511_24477, F511_11086, F511_01922, F511_10566, F511_00281, F511_12732, F511_36169, F511_41090

Targets with a motif in a conserved element (110):
F511_00398, F511_01583, F511_01667, F511_03259, F511_03744, F511_03768, F511_04623, F511_04725, F511_05054, F511_05551, F511_06223, F511_06382, F511_06560, F511_06692, F511_06810, F511_07024, F511_07225, F511_07234, F511_07513, F511_07743, F511_08007, F511_08989, F511_09628, F511_10642, F511_10709,
F511_11005, F511_11179, F511_12182, F511_12782, F511_13009, F511_13513, F511_14060, F511_14131, F511_14260, F511_14480, F511_14570, F511_14663, F511_14808, F511_15071, F511_15206, F511_15422, F511_15594, F511_15598, F511_15912, F511_15969, F511_16122, F511_17059, F511_17889, F511_18110, F511_18181,
F511_18406, F511_19730, F511_20505, F511_21731, F511_22962, F511_23698, F511_23718, F511_23811, F511_24534, F511_24933, F511_25346, F511_25591, F511_25686, F511_25720, F511_27157, F511_27204, F511_27720, F511_27997, F511_28259, F511_28553, F511_29509, F511_30701, F511_30756, F511_31500, F511_31702,
F511_32621, F511_32677, F511_32686, F511_32709, F511_32890, F511_33050, F511_33072, F511_33128, F511_33403, F511_34331, F511_34662, F511_35268, F511_35467, F511_35699, F511_36075, F511_36383, F511_36906, F511_37137, F511_37437, F511_37625, F511_37950, F511_38064, F511_38353, F511_38628, F511_38787,
F511_39228, F511_39262, F511_39618, F511_39792, F511_40312, F511_40942, F511_41427, F511_41508, F511_41976, F511_41994
